# Tryptophan metabolism - Burkholderia thailandensis E254
KEGG pathway bthe00380
Organism: Burkholderia thailandensis E254 (Prokaryotes > Bacteria > Betaproteobacteria > Burkholderia)
Projected from a reference pathway through KEGG orthologs, so not all of it need apply to this organism.
Class: Metabolism > Amino acid metabolism

## Reactions
- L-Tryptophan => L-Formylkynurenine. L-Tryptophan + Oxygen <=> L-Formylkynurenine (R00678, EC 1.13.11.11). Catalysed by tryptophan 2,3-dioxygenase: kynA (BTN_1717).
- L-Formylkynurenine => L-Kynurenine. L-Formylkynurenine + H2O <=> Formate + L-Kynurenine (R01959, EC 3.5.1.9). Catalysed by arylformamidase: kynB (BTN_1719).
- 3-Hydroxy-L-kynurenine => 3-Hydroxyanthranilate. 3-Hydroxy-L-kynurenine + H2O <=> 3-Hydroxyanthranilate + L-Alanine (R02668, EC 3.7.1.3). Catalysed by kynureninase: kynU (BTN_1718).
- 3-Hydroxyanthranilate => Cinnavalininate. 2 3-Hydroxyanthranilate + 4 Oxygen <=> Cinnavalininate + 2 Superoxide + 2 Hydrogen peroxide + 2 H+ (R02670, EC 1.11.1.21, 1.11.1.6). Catalysed by catalase: BTN_1095; catalase-peroxidase: katG (BTN_412).
- Indole-3-acetaldehyde => Indole-3-acetate. Indole-3-acetaldehyde + NAD+ + H2O <=> Indole-3-acetate + NADH + H+ (R02678, EC 1.2.1.3). Catalysed by aldehyde dehydrogenase (NAD+): BTN_1887, BTN_2816.
- (Indol-3-yl)acetamide => Indole-3-acetate. (Indol-3-yl)acetamide + H2O <=> Indole-3-acetate + Ammonia (R03096, EC 3.5.1.4, 3.5.1.-). Catalysed by amidase: BTN_2044, BTN_3438, BTN_3447, BTN_4740, BTN_5108, BTN_5496, BTN_854; indoleacetamide hydrolase: BTN_4612.
- L-Formylkynurenine => Formylanthranilate. L-Formylkynurenine + H2O <=> Formylanthranilate + L-Alanine (R03936, EC 3.7.1.3). Catalysed by kynureninase: kynU.
- Formylanthranilate => Anthranilate. Formylanthranilate + H2O <=> Formate + Anthranilate (R00988, EC 3.5.1.9). Catalysed by arylformamidase: kynB.
- L-Kynurenine => Anthranilate. L-Kynurenine + H2O <=> Anthranilate + L-Alanine (R00987, EC 3.7.1.3). Catalysed by kynureninase: kynU.
- 2-Oxoadipate => Glutaryl-CoA. 2-Oxoadipate + CoA + NAD+ <=> Glutaryl-CoA + CO2 + NADH + H+ (R01933, EC 1.2.1.-). Catalysed by dihydrolipoyl dehydrogenase: lpdA (BTN_2539), lpdA (BTN_3198), lpdA (BTN_4711); 2-oxoglutarate dehydrogenase E2 component (dihydrolipoamide succinyltransferase): sucB (BTN_2538).
- Glutaryl-CoA => Crotonoyl-CoA. Glutaryl-CoA + Electron-transferring flavoprotein <=> Crotonoyl-CoA + Reduced electron-transferring flavoprotein + CO2 (R02488, EC 1.3.8.6). Catalysed by glutaryl-CoA dehydrogenase: BTN_306.
- Crotonoyl-CoA => (S)-3-Hydroxybutanoyl-CoA. (S)-3-Hydroxybutanoyl-CoA <=> Crotonoyl-CoA + H2O (R03026, EC 4.2.1.17). Catalysed by enoyl-CoA hydratase: BTN_598; 3-hydroxyacyl-CoA dehydrogenase / enoyl-CoA hydratase / 3-hydroxybutyryl-CoA epimerase: BTN_1086.
- (S)-3-Hydroxybutanoyl-CoA => Acetoacetyl-CoA. (S)-3-Hydroxybutanoyl-CoA + NAD+ <=> Acetoacetyl-CoA + NADH + H+ (R01975, EC 1.1.1.35). Catalysed by 3-hydroxyacyl-CoA dehydrogenase / enoyl-CoA hydratase / 3-hydroxybutyryl-CoA epimerase: BTN_1086.
- Acetoacetyl-CoA => Acetyl-CoA. 2 Acetyl-CoA <=> CoA + Acetoacetyl-CoA (R00238, EC 2.3.1.9). Catalysed by acetyl-CoA C-acetyltransferase: BTN_1085, BTN_1357, BTN_2830, BTN_2835.
- 5-Hydroxy-N-formylkynurenine => 5-Hydroxykynurenine. 5-Hydroxy-N-formylkynurenine + H2O <=> 5-Hydroxykynurenine + Formate (R04911, EC 3.5.1.9). Catalysed by arylformamidase: kynB.
- 5-Hydroxyindoleacetaldehyde => 5-Hydroxyindoleacetate. 5-Hydroxyindoleacetaldehyde + NAD+ + H2O <=> 5-Hydroxyindoleacetate + H+ + NADH (R04903, EC 1.2.1.3). Catalysed by aldehyde dehydrogenase (NAD+): BTN_1887, BTN_2816.

## Compounds on the reference map, across all species
Acetyl-CoA; L-Tryptophan; Anthranilate; 2-Oxoadipate; L-Kynurenine; Indolepyruvate; Acetoacetyl-CoA; Tryptamine; Indole; Glutaryl-CoA; 3-Hydroxyanthranilate; Indole-3-acetaldehyde; 5-Hydroxy-L-tryptophan; Serotonin; Crotonoyl-CoA; Indole-3-acetate; Indole-3-ethanol; N-Acetylserotonin; 7,8-Dihydroxykynurenate; (S)-3-Hydroxybutanoyl-CoA; 7,8-Dihydro-7,8-dihydroxykynurenate; 4-(2-Aminophenyl)-2,4-dioxobutanoate; Melatonin; 4-Hydroxy-2-quinolinecarboxylic acid; 2-Aminophenol; 2-Aminophenoxazin-3-one; N-Acetylisatin; 2-Aminomuconate; N-Acetylindoxyl; Xanthurenic acid; (Indol-3-yl)acetamide; L-Formylkynurenine; 2,3-Dihydroxyindole; Indole-3-acetaldehyde oxime; 3-Indoleacetonitrile; 3-Hydroxy-L-kynurenine; (Indol-3-yl)glycolaldehyde; gamma-Oxalocrotonate; 2-Formylaminobenzaldehyde; Quinolinate; 2-Aminomuconate semialdehyde; 2-Amino-3-carboxymuconate semialdehyde; 5-Hydroxyindoleacetaldehyde; 5-Hydroxyindoleacetate; 3-Hydroxykynurenamine; 4,8-Dihydroxyquinoline; 5-Hydroxykynurenamine; 4,6-Dihydroxyquinoline; Cinnavalininate; 5-(3'-Carboxy-3'-oxopropenyl)-4,6-dihydroxypicolinate; Formyl-N-acetyl-5-methoxykynurenamine; 6-Hydroxymelatonin; 3-Methylindolepyruvate; 4-(2-Amino-3-hydroxyphenyl)-2,4-dioxobutanoate; 5-Hydroxyindolepyruvate; Formyl-5-hydroxykynurenamine; 5-Hydroxy-N-formylkynurenine; 5-Hydroxykynurenine; 4-(2-Amino-5-hydroxyphenyl)-2,4-dioxobutanoate; Formylanthranilate; 5-(2'-Formylethyl)-4,6-dihydroxypicolinate; 5-(2'-Carboxyethyl)-4,6-dihydroxypicolinate; 5-(3'-Carboxy-3'-oxopropyl)-4,6-dihydroxypicolinate; Indoxyl; 5-Methoxytryptamine; 5-Methoxyindoleacetate; 6-Hydroxykynurenate; 8-Methoxykynurenate; 3-Methoxyanthranilate; 5-Hydroxyindoleacetylglycine; 3-Methyldioxyindole; 2-Formaminobenzoylacetate; Glucobrassicin; N-Methylserotonin; N-Methyltryptamine; Skatole; Picolinic acid; Indolylmethylthiohydroximate; Indolylmethyl-desulfoglucosinolate; S-(Indolylmethylthiohydroximoyl)-L-cysteine; N-Hydroxyl-tryptamine; (R)-(Indol-3-yl)lactate; 2-Oxoindole-3-acetate; Didemethylasterriquinone D

## Related pathways
- Glycolysis / Gluconeogenesis; Benzoate degradation; Phenylalanine, tyrosine and tryptophan biosynthesis; Aminobenzoate degradation; Nicotinate and nicotinamide metabolism
